Lipoprotein biosynthesis (signal peptide cleavage) in Simonsiella muelleri ATCC 29453

Class: Protein modification. Proteins placed by automatic annotation (unreviewed entries).

Other members. Genes: lspA (HMPREF9021_02606, U6Q2V7)
